Organism: Hydrogenispora ethanolica. Proteins placed by automatic annotation (unreviewed entries).

Sub-pathway: UMP from uracil
Step 1 of 1: uracil phosphoribosyltransferase (EC 2.4.2.9). Genes: upp (EDC14_102284, A0A4R1RBA7)
  UMP + diphosphate = 5-phospho-alpha-D-ribose 1-diphosphate + uracil [RHEA:13017]

Sub-pathway: UMP from uridine
Step 1 of 1: uridine/cytidine kinase (EC 2.7.1.48). Genes: udk (EDC14_104837, A0A4R1QXP8)
  uridine + ATP = UMP + ADP + H(+) [RHEA:16825]
  cytidine + ATP = CMP + ADP + H(+) [RHEA:24674]

Pathway: UMP biosynthesis via salvage pathway (pyrimidine metabolism) in Hydrogenispora ethanolica.
